Organism: Struthio camelus australis. Proteins placed by automatic annotation (unreviewed entries).

Member. Genes: N308_06540 (A0A093KET7)
  1D-myo-inositol 3,4-bisphosphate + H2O = 1D-myo-inositol 3-phosphate + phosphate [RHEA:43388]
Member. Genes: N308_07458 (A0A093H235)
  1D-myo-inositol 1,3,4-trisphosphate + H2O = 1D-myo-inositol 1,3-bisphosphate + phosphate [RHEA:43392]
  1D-myo-inositol 3,4-bisphosphate + H2O = 1D-myo-inositol 3-phosphate + phosphate [RHEA:43388]

Pathway: phosphatidylinositol signaling pathway (signal transduction) in Struthio camelus australis.
